RNA biosynthesis > RNA polymerase II-dependent transcription > transcription initiation > TFIIh basal transcription factor complex > core module > component TFB5
Cucumis sativus L., MapMan bin assignment (PLAZA 5.0)

Identifier: 15.3.3.5.1.7
Parent bin: RNA biosynthesis > RNA polymerase II-dependent transcription > transcription initiation > TFIIh basal transcription factor complex > core module

Genes assigned to this bin (1):
- CsaV3_3G003270
